L-lysine biosynthesis via DAP pathway in Paracoccus isoporae

Class: Amino-acid biosynthesis. Proteins placed by automatic annotation (unreviewed entries).

Sub-pathway: (S)-tetrahydrodipicolinate from L-aspartate
Step 1 of 4: aspartate kinase (EC 2.7.2.4). Genes: SAMN05421538_1109 (A0A1G7F4N5)
  L-aspartate + ATP = 4-phospho-L-aspartate + ADP [RHEA:23776]
Step 2 of 4: aspartate-semialdehyde dehydrogenase (EC 1.2.1.11). Genes: SAMN05421538_101523 (A0A1G6UG17)
  L-aspartate 4-semialdehyde + phosphate + NADP(+) = 4-phospho-L-aspartate + NADPH + H(+) [RHEA:24284]
Step 3 of 4: 4-hydroxy-tetrahydrodipicolinate synthase (EC 4.3.3.7). Genes: dapA (SAMN05421538_101539, A0A1G6UHS2)
  L-aspartate 4-semialdehyde + pyruvate = (2S,4S)-4-hydroxy-2,3,4,5-tetrahydrodipicolinate + H2O + H(+) [RHEA:34171]
Step 4 of 4: 4-hydroxy-tetrahydrodipicolinate reductase (EC 1.17.1.8). Genes: dapB (SAMN05421538_101355, A0A1G6TRU9)
  (S)-2,3,4,5-tetrahydrodipicolinate + NAD(+) + H2O = (2S,4S)-4-hydroxy-2,3,4,5-tetrahydrodipicolinate + NADH + H(+) [RHEA:35323]
  (S)-2,3,4,5-tetrahydrodipicolinate + NADP(+) + H2O = (2S,4S)-4-hydroxy-2,3,4,5-tetrahydrodipicolinate + NADPH + H(+) [RHEA:35331]

Sub-pathway: LL-2,6-diaminopimelate from (S)-tetrahydrodipicolinate (succinylase route)
Step 1 of 3: 2,3,4,5-tetrahydropyridine-2,6-dicarboxylate N-succinyltransferase (EC 2.3.1.117). Genes: dapD (SAMN05421538_101213, A0A1G6T7L5)
  (S)-2,3,4,5-tetrahydrodipicolinate + succinyl-CoA + H2O = (S)-2-succinylamino-6-oxoheptanedioate + CoA [RHEA:17325]
Step 3 of 3: succinyl-diaminopimelate desuccinylase (EC 3.5.1.18). Genes: SAMN05421538_102228 (A0A1G6WUQ1), dapE (SAMN05421538_10657, A0A1G7CEA7)
  N-succinyl-(2S,6S)-2,6-diaminopimelate + H2O = (2S,6S)-2,6-diaminopimelate + succinate [RHEA:22608]

Sub-pathway: DL-2,6-diaminopimelate from LL-2,6-diaminopimelate
Step 1 of 1: diaminopimelate epimerase (EC 5.1.1.7). Genes: dapF (SAMN05421538_108115, A0A1G7E7S3)
  (2S,6S)-2,6-diaminopimelate = meso-2,6-diaminopimelate [RHEA:15393]

Sub-pathway: L-lysine from DL-2,6-diaminopimelate
Step 1 of 1: diaminopimelate decarboxylase (EC 4.1.1.20). Genes: lysA (SAMN05421538_10664, A0A1G7CDG4)
  meso-2,6-diaminopimelate + H(+) = L-lysine + CO2 [RHEA:15101]
